Hydrogen sulfide biosynthesis in Alkalisalibacterium limincola

Class: Sulfur metabolism. Proteins placed by automatic annotation (unreviewed entries).

Sub-pathway: sulfite from sulfate
Step 1 of 3: sulfate adenylyltransferase (EC 2.7.7.4). Genes: cysD (FU658_06740, A0A5C8KXJ5)
  sulfate + ATP + H(+) = adenosine 5'-phosphosulfate + diphosphate [RHEA:18133]
